# 50 > 6 > 4

Organism: Solanum tuberosum
Source: MapMan bin assignment (Mercator4 v7, UniTato)

Genes assigned to this bin (4):
- Soltu.DM.12G007150
- Soltu.DM.04G009800
- Soltu.DM.01G003920
- Soltu.DM.09G020140

Identifier: 50.6.4
Parent bin: Enzyme classification > EC_6 ligases
